# Photosynthesis > photorespiration > glycine decarboxylase complex > lipoamide-containing component H-protein

Organism: Arabidopsis thaliana
Source: MapMan bin assignment (PLAZA 5.0)

Genes assigned to this bin (3):
- AT1G32470 (Single hybrid motif superfamily protein)
- AT2G35120 (Single hybrid motif superfamily protein)
- GDCH (glycine decarboxylase complex H)

Identifier: 1.3.4.4
Parent bin: Photosynthesis > photorespiration > glycine decarboxylase complex
